DNA replication in Sphingobacterium paludis

Class: Genetic information processing. Proteins placed by automatic annotation (unreviewed entries).

Member: ribonucleoside-diphosphate reductase (EC 1.17.4.1). Genes: B0I21_109110 (A0A4R7CS06), B0I21_109111 (A0A4R7CVS9)
  a 2'-deoxyribonucleoside 5'-diphosphate + [thioredoxin]-disulfide + H2O = a ribonucleoside 5'-diphosphate + [thioredoxin]-dithiol [RHEA:23252]
